Sulfur metabolism - Protaetiibacter sp. SSC-01
KEGG pathway proa00920
Organism: Protaetiibacter sp. SSC-01 (Prokaryotes > Bacteria > Actinomycetota > Protaetiibacter)
Projected from a reference pathway through KEGG orthologs, so not all of it need apply to this organism.
Only part of this genome's gene assignments is listed here.
Class: Metabolism > Energy metabolism

Sulfur is an essential element for life and the metabolism of organic sulfur compounds plays an important role in the global sulfur cycle. Sulfur occurs in various oxidation states ranging from +6 in sulfate to -2 in sulfide (H2S). Sulfate reduction can occur in both an energy consuming assimilatory pathway and an energy producing dissimilatory pathway. The assimilatory pathway, which is found in a wide range of organisms, produces reduced sulfur compounds for the biosynthesis of S-containing amino acids and does not lead to direct excretion of sulfide. In the dissimilatory pathway, which is restricted to obligatory anaerobic bacterial and archaeal lineages, sulfate (or sulfur) is the terminal electron acceptor of the respiratory chain producing large quantities of inorganic sulfide. Both pathways start from the activation of sulfate by reaction with ATP to form adenylyl sulfate (APS). In the assimilatory pathway APS is converted to 3'-phosphoadenylyl sulfate (PAPS) and then reduced to sulfite, and sulfite is further reduced to sulfide by the assimilatory sulfite reductase. In the dissimilatory pathway APS is directly reduced to sulfite, and sulfite is further reduced to sulfide by the dissimilatory sulfite reductase. The capacity for oxidation of sulfur is quite widespread among bacteria and archaea, comprising phototrophs and chemolithoautotrophs. The SOX (sulfur-oxidation) system is a well-known sulfur oxidation pathway and is found in both photosynthetic and non-photosynthetic sulfur-oxidizing bacteria. Green sulfur bacteria and purple sulfur bacteria carry out anoxygenic photosynthesis with reduced sulfur compounds such as sulfide and elemental sulfur, as well as thiosulfate (in some species with the SOX system), as the electron donor for photoautotrophic growth. In some chemolithoautotrophic sulfur oxidizers (such as Thiobacillus denitrificans), it has been suggested that dissimilatory sulfur reduction enzymes operate in the reverse direction, forming a sulfur oxidation pathway from sulfite to APS and then to sulfate.

Reactions:
  L-Homoserine => O-Succinyl-L-homoserine. Succinyl-CoA + L-Homoserine <=> CoA + O-Succinyl-L-homoserine (R01777, EC 2.3.1.46). Catalysed by homoserine O-acetyltransferase/O-succinyltransferase: H4J02_05605.
